# External stimuli response > symbiont > symbiosis signalling pathway > CCaMK-IPD3 kinase complex

Organism: Oropetium thomaeum
Source: MapMan bin assignment (PLAZA 5.0)

External stimuli response > symbiont > symbiosis signalling pathway > CCaMK-IPD3 kinase complex > component CCaMK (1):
Ot_Chr5_g03381

External stimuli response > symbiont > symbiosis signalling pathway > CCaMK-IPD3 kinase complex > component IPD3/CYCLOPS (1):
Ot_Chr10_g16931

Identifier: 26.10.1.5
Parent bin: External stimuli response > symbiont > symbiosis signalling pathway
Child terms with annotated genes: External stimuli response > symbiont > symbiosis signalling pathway > CCaMK-IPD3 kinase complex > component CCaMK (1); External stimuli response > symbiont > symbiosis signalling pathway > CCaMK-IPD3 kinase complex > component IPD3/CYCLOPS (1)
